IMP biosynthesis via de novo pathway in Imshaugia aleurites

Class: Purine metabolism. Proteins placed by automatic annotation (unreviewed entries).

Sub-pathway: 5-amino-1-(5-phospho-D-ribosyl)imidazole from N(2)-formyl-N(1)-(5-phospho-D-ribosyl)glycinamide
Step 1 of 2: phosphoribosylformylglycinamidine synthase (EC 6.3.5.3). Genes: IMSHALPRED_006709 (A0A8H3ILR0)
  N(2)-formyl-N(1)-(5-phospho-beta-D-ribosyl)glycinamide + L-glutamine + ATP + H2O = 2-formamido-N(1)-(5-O-phospho-beta-D-ribosyl)acetamidine + L-glutamate + ADP + phosphate + H(+) [RHEA:17129]
Step 2 of 2: phosphoribosylformylglycinamidine cyclo-ligase (EC 6.3.3.1); phosphoribosylamine--glycine ligase (EC 6.3.4.13). Genes: IMSHALPRED_004149 (A0A8H3I653)
  2-formamido-N(1)-(5-O-phospho-beta-D-ribosyl)acetamidine + ATP = 5-amino-1-(5-phospho-beta-D-ribosyl)imidazole + ADP + phosphate + H(+) [RHEA:23032]
  5-phospho-beta-D-ribosylamine + glycine + ATP = N(1)-(5-phospho-beta-D-ribosyl)glycinamide + ADP + phosphate + H(+) [RHEA:17453]

Sub-pathway: 5-amino-1-(5-phospho-D-ribosyl)imidazole-4-carboxylate from 5-amino-1-(5-phospho-D-ribosyl)imidazole (carboxylase route)
Step 1 of 1: phosphoribosylaminoimidazole carboxylase (EC 4.1.1.21). Genes: ADE2 (IMSHALPRED_007324, A0A8H3IH65)
  5-amino-1-(5-phospho-D-ribosyl)imidazole-4-carboxylate + H(+) = 5-amino-1-(5-phospho-beta-D-ribosyl)imidazole + CO2 [RHEA:10792]

Sub-pathway: 5-amino-1-(5-phospho-D-ribosyl)imidazole-4-carboxamide from 5-amino-1-(5-phospho-D-ribosyl)imidazole-4-carboxylate
Step 2 of 2: adenylosuccinate lyase (EC 4.3.2.2). Genes: ADE13 (IMSHALPRED_001502, A0A8H3IAX9)
  N(6)-(1,2-dicarboxyethyl)-AMP = fumarate + AMP [RHEA:16853]
  (2S)-2-[5-amino-1-(5-phospho-beta-D-ribosyl)imidazole-4-carboxamido]succinate = 5-amino-1-(5-phospho-beta-D-ribosyl)imidazole-4-carboxamide + fumarate [RHEA:23920]

Not placed at a step:
Other members. Genes: ADE1_2 (IMSHALPRED_006320, A0A8H3FHS1), ADE1_1 (IMSHALPRED_006124, A0A8H3FI86), ADE4_1 (IMSHALPRED_004642, A0A8H3IMW2), ADE17 (IMSHALPRED_009597, A0A8H3IZ25)
